Phytic acid biosynthesis

Organism: Gossypium raimondii
Source: Plant Reactome R-GRA-9640027; GO: myo-inositol hexakisphosphate biosynthetic process (GO:0010264)

Inferred computationally, by protein orthology, from the curated rice pathway; names of forms and residue numbers follow that pathway's proteins.

Part of: Secondary metabolism
Child pathways:
- Phytic acid biosynthesis (lipid-independent)

Participating genes (sub-pathways included) (10): LOC105769546, LOC105776885, LOC105776961, LOC105778775, LOC105787844, LOC105787950, LOC105795156, LOC105800315, LOC105802002, LOC105804255